Galactose metabolism in Ascodesmis nigricans

Class: Carbohydrate metabolism. Proteins placed by automatic annotation (unreviewed entries).

Member: galactokinase (EC 2.7.1.6). Genes: EX30DRAFT_338728 (A0A4V3SJJ2)
  alpha-D-galactose + ATP = alpha-D-galactose 1-phosphate + ADP + H(+) [RHEA:13553]
Member: UDP-glucose--hexose-1-phosphate uridylyltransferase (EC 2.7.7.12). Genes: EX30DRAFT_19658 (A0A4S2N7D2)
  alpha-D-galactose 1-phosphate + UDP-alpha-D-glucose = alpha-D-glucose 1-phosphate + UDP-alpha-D-galactose [RHEA:13989]
Member: UDP-glucose 4-epimerase (EC 5.1.3.2). Genes: EX30DRAFT_342570 (A0A4V3SI94)
  UDP-alpha-D-glucose = UDP-alpha-D-galactose [RHEA:22168]
